A KEGG organism pathway
Organism: Aristaeella lactis (Prokaryotes > Bacteria > Clostridia > Aristaeella)
Genes are placed on KEGG's reference pathway by orthology. The organism may not use every step.
Only part of this genome's gene assignments is listed here.

[Reactions]
  Glycerone phosphate => D-Glyceraldehyde 3-phosphate. D-Glyceraldehyde 3-phosphate <=> Glycerone phosphate (R01015, EC 5.3.1.1). Catalysed by triosephosphate isomerase (TIM): JYE50_05140.

This pathway is Inositol phosphate metabolism - Aristaeella lactis.
KEGG pathway alac00562
Class: Metabolism > Carbohydrate metabolism
